Organism: Gluconobacter oxydans DSM 3504, genome GCF_000583855.1 (Alphaproteobacteria); 11 of 21 orthologous groups of one pathway present.

- TufA, Translation elongation factor EF-Tu, a GTPase (COG0050): GLS_RS02030 (WP_041110853.1, 396 aa)
- Pth, Peptidyl-tRNA hydrolase (COG0193; EC 3.1.1.29): GLS_RS06140 (WP_011252701.1, 189 aa)
- PrfA, Protein chain release factor RF1 (COG0216): GLS_RS00160 (WP_041110417.1, 353 aa)
- Efp, Translation elongation factor P (EF-P)/translation initiation factor 5A (eIF-5A) (COG0231): GLS_RS01295 (WP_011251822.1, 188 aa)
- Tsf, Translation elongation factor EF-Ts (COG0264): GLS_RS00380 (WP_041110486.1, 302 aa)
- InfC, Translation initiation factor IF-3 (COG0290): GLS_RS04565 (WP_011252394.1, 173 aa)
- InfA, Translation initiation factor IF-1 (COG0361): GLS_RS05420 (WP_007282896.1, 72 aa)
- FusA, Translation elongation factor EF-G, a GTPase (COG0480): GLS_RS00535 (WP_041110510.1, 700 aa)
- InfB, Translation initiation factor IF-2, a GTPase (COG0532): GLS_RS08600 (WP_041111911.1, 917 aa)
- PrfB, Protein chain release factor PrfB (COG1186): GLS_RS04870 (WP_041111431.1, 140 aa), GLS_RS06930 (WP_098049516.1, 376 aa)
- PrfC, Peptide chain release factor RF-3 (COG4108): GLS_RS09575 (WP_041112830.1, 515 aa)
Not found in this genome: SUI1 (COG0023), SUI2 (COG1093), GCD2 (COG1184), eRF1 (COG1503), GCD7 (COG1601), TIF6 (COG1976), EFB1 (COG2092), SelB (COG3276), TEF1 (COG5256), GCD11 (COG5257)

Pathway or system: Translation factors.
